EMBL GEMs Chlorobium ferrooxidans DSM 13031: Oxidative Phosphorylation
Organism: Chlorobium ferrooxidans DSM 13031
8 reactions and 8 genes.
The model file names no subsystems; reactions are grouped by the subsystem or pathway that their identifiers have in BiGG, VMH, KEGG or MetaCyc, so a group may be only a fragment of its pathway.

- ATP [cytosol] + H2O [cytosol] + Calcium [extracellular space] → ADP [cytosol] + Calcium [cytosol] + H+ [cytosol] + Phosphate [cytosol]. Calcium transport via ABC system (EC 3.6.3.8), encoded by WP_006365961.1.
- H+ + NADH + Ubiquinone-8 → NAD+ + Ubiquinol-8 in the cytosol. NADH dehydrogenase (ubiquinone-8 ), encoded by WP_006365442.1.
- H+ + NADPH + Oxidized thioredoxin → NADP+ + Reduced thioredoxin in the cytosol. Thioredoxin reductase (NADPH) (EC 1.8.1.9), encoded by WP_006365842.1 or WP_006365910.1 or WP_006366208.1 or WP_040433520.1 or (WP_006365842.1 and WP_040433520.1) or (WP_006366718.1 and WP_040433520.1).
- H+ + Menaquinone 8 + NADH → Menaquinol 8 + NAD+ in the cytosol. NADH dehydrogenase (menaquinone-8 & 0 protons), encoded by WP_006365442.1.
- Menaquinol 8 + 2 O2 → 2 H+ + Menaquinone 8 + 2 Superoxide anion in the cytosol. Quinol monooxygenase (menaquinol 8), encoded by WP_006365236.1.
- Menaquinol 8 [cytosol] + Tetrathionate [periplasm] → Menaquinone 8 [cytosol] + 2 H+ [periplasm] + 2 Thiosulfate [periplasm]. Tetrathionate Dehydrogenase menaquinone 8  periplasm, no gene assigned.
- 2-Demethylmenaquinone 8 + H+ + NADH → 2-Demethylmenaquinol 8 + NAD+ in the cytosol. NADH dehydrogenase (demethylmenaquinone-8 & 0 protons), encoded by WP_006365442.1.
- 2-Demethylmenaquinol 8 [cytosol] + H+ [extracellular space] + Trimethylamine N-oxide [extracellular space] → 2-Demethylmenaquinone 8 [cytosol] + H2O [extracellular space] + Trimethylamine [extracellular space]. Trimethylamine N-oxide reductase (demethylmenaquinol 8), no gene assigned.

Genes: WP_006365961.1, WP_006365442.1, WP_006365236.1, WP_006365842.1, WP_006365910.1, WP_006366208.1, WP_040433520.1, WP_006366718.1